Pyruvate metabolism in Ectothiorhodospira haloalkaliphila ATCC 51935
Subsystem of EMBL GEMs Ectothiorhodospira haloalkaliphila ATCC 51935, a genome-scale metabolic model of Ectothiorhodospira haloalkaliphila ATCC 51935. It holds 9 reactions and 10 genes.
The model file names no subsystems; reactions are grouped by the subsystem or pathway that their identifiers have in BiGG, VMH, KEGG or MetaCyc, so a group may be only a fragment of its pathway.

1. Acetate kinase (ACKr), EC 2.7.2.15
   Acetate + ATP <-> Acetyl phosphate + ADP  (cytosol)
   Genes: WP_025281414.1

2. Phosphotransacetylase (PTAr), EC 2.3.1.8
   Acetyl-CoA + Phosphate <-> Acetyl phosphate + CoA  (cytosol)
   Genes: WP_025281413.1

3. Acetyl-CoA synthetase (ACS), EC 6.2.1.1
   Acetate + ATP + CoA -> Acetyl-CoA + AMP + Diphosphate  (cytosol)
   Genes: WP_025281301.1 or WP_025282893.1

4. Lactate racemase (LacR), EC 5.1.2.1
   L-Lactate <-> D-Lactate  (cytosol)

5. Oxaloacetate decarboxylase (OAADC), EC 4.1.1.3
   H+ + Oxaloacetate -> CO2 + Pyruvate  (cytosol)
   Genes: WP_025281817.1

6. Pyruvate flavodoxin oxidoreductase (PFOR), EC 1.2.7.-, 1.2.7.1
   CoA + H+ + Pyruvate + Flavodoxin (oxidized) - obsolete -> Acetyl-CoA + CO2 + Flavodoxin (reduced) - obsolete  (cytosol)
   Genes: (WP_025281114.1 and WP_025281761.1) or (WP_025281761.1 and WP_025282933.1)

7. Pyruvate synthase (POR5)
   CoA + 2 Flavodoxin semi oxidized + Pyruvate -> Acetyl-CoA + CO2 + 2 Flavodoxin reduced + H+  (cytosol)
   Genes: (WP_025281114.1 and WP_025281761.1) or (WP_025281761.1 and WP_025282933.1)

8. Alcohol dehydrogenase  reverse rxn  acetaldehyde   ethanol (ALCD2ir), EC 1.1.1.71
   Acetaldehyde + H+ + NADH -> Ethanol + NAD+  (cytosol)
   Genes: WP_025280356.1 or WP_025282002.1

9. Alcohol dehydrogenase (ethanol) (ALCD2x), EC 1.1.1.71
   Ethanol + NAD+ <-> Acetaldehyde + H+ + NADH  (cytosol)
   Genes: WP_025280356.1 or WP_025282002.1

Genes: WP_025281414.1, WP_025281301.1, WP_025282893.1, WP_025280356.1, WP_025282002.1, WP_025281817.1, WP_025281114.1, WP_025281761.1, WP_025282933.1, WP_025281413.1